One subsystem of EMBL GEMs Nakamurella panacisegetis P4 7 KCTC 19426 CECT 7604, a genome-scale metabolic model of Nakamurella panacisegetis P4 7 KCTC 19426 CECT 7604: 8 reactions and 15 genes.
The model file names no subsystems; reactions are grouped by the subsystem or pathway that their identifiers have in BiGG, VMH, KEGG or MetaCyc, so a group may be only a fragment of its pathway.

1. Alanyl aminopeptidase (cys-gly), EC 3.4.13.18
   Cys-Gly + H2O → L-Cysteine + Glycine  (cytosol)
   Genes: WP_090474565.1 or WP_090479364.1 or WP_090480587.1 or WP_090480665.1

2. Cysteine desulfurase
   L-Cysteine → L-Alanine + Sulfur  (cytosol)
   Genes: WP_090474565.1

3. Sulfate adenyltransferase, EC 2.7.7.4
   ATP + GTP + H2O + Sulfate → Adenosine 5'-phosphosulfate + GDP + Phosphate + Diphosphate  (cytosol)
   Genes: WP_090476333.1 or (WP_090474379.1 and WP_090481116.1)

4. Adenylyl-sulfate kinase, EC 2.7.1.25
   Adenosine 5'-phosphosulfate + ATP → ADP + H+ + 3'-Phosphoadenylyl sulfate  (cytosol)
   Genes: WP_090474381.1 or WP_090474465.1 or (WP_090474379.1 and WP_090481116.1)

5. Phosphoadenylyl-sulfate reductase (thioredoxin), EC 1.8.4.8
   3'-Phosphoadenylyl sulfate + Reduced thioredoxin → 2 H+ + Adenosine 3',5'-bisphosphate + Sulfite + Oxidized thioredoxin  (cytosol)
   Genes: WP_090474382.1 or WP_090474564.1 or WP_090475682.1

6. 3',5'-bisphosphate nucleotidase, EC 3.1.3.7
   H2O + Adenosine 3',5'-bisphosphate → AMP + Phosphate  (cytosol)

7. Serine O-acetyltransferase, EC 2.3.1.30
   Acetyl-CoA + L-Serine ⇌ O-Acetyl-L-serine + Coenzyme A  (cytosol)
   Genes: WP_090479722.1

8. Cysteine synthase, EC 2.5.1.65
   O-Acetyl-L-serine + Hydrogen sulfide → Acetate + L-Cysteine + H+  (cytosol)
   Genes: WP_090473993.1 or WP_090476231.1

Subsystem: Cysteine Metabolism